UMP biosynthesis via de novo pathway in Nesterenkonia natronophila

Class: Pyrimidine metabolism. Proteins placed by automatic annotation (unreviewed entries).

Sub-pathway: (S)-dihydroorotate from bicarbonate
Step 1 of 3: carbamoyl-phosphate synthase (glutamine-hydrolyzing) (EC 6.3.5.5); glutaminase (EC 3.5.1.2). Genes: carA (D3250_09780, A0A3A4EZ31)
  hydrogencarbonate + L-glutamine + 2 ATP + H2O = carbamoyl phosphate + L-glutamate + 2 ADP + phosphate + 2 H(+) [RHEA:18633]
  L-glutamine + H2O = L-glutamate + NH4(+) [RHEA:15889]
Step 1 of 3: carbamoyl-phosphate synthase (glutamine-hydrolyzing) (EC 6.3.5.5); carbamoyl-phosphate synthase (ammonia) (EC 6.3.4.16). Genes: carB (D3250_09785, A0A3A4EZ59)
  hydrogencarbonate + L-glutamine + 2 ATP + H2O = carbamoyl phosphate + L-glutamate + 2 ADP + phosphate + 2 H(+) [RHEA:18633]
  hydrogencarbonate + NH4(+) + 2 ATP = carbamoyl phosphate + 2 ADP + phosphate + 2 H(+) [RHEA:18029]
Step 2 of 3: aspartate carbamoyltransferase (EC 2.1.3.2). Genes: pyrB (D3250_09765, A0A3A4F3U1)
  carbamoyl phosphate + L-aspartate = N-carbamoyl-L-aspartate + phosphate + H(+) [RHEA:20013]
Step 3 of 3: dihydroorotase (EC 3.5.2.3). Genes: pyrC (D3250_09770, A0A3A4F0C3)
  (S)-dihydroorotate + H2O = N-carbamoyl-L-aspartate + H(+) [RHEA:24296]

Sub-pathway: orotate from (S)-dihydroorotate (quinone route)
Step 1 of 1: dihydroorotate dehydrogenase (quinone) (EC 1.3.5.2). Genes: pyrD (D3250_09640, A0A3A4F773)
  (S)-dihydroorotate + a quinone = orotate + a quinol [RHEA:30187]

Sub-pathway: UMP from orotate
Step 1 of 2: orotate phosphoribosyltransferase (EC 2.4.2.10). Genes: pyrE (D3250_02215, A0A3A4FJU7)
  orotidine 5'-phosphate + diphosphate = orotate + 5-phospho-alpha-D-ribose 1-diphosphate [RHEA:10380]
Step 2 of 2: orotidine-5'-phosphate decarboxylase (EC 4.1.1.23). Genes: pyrF (D3250_09790, A0A3A4F8D1)
  orotidine 5'-phosphate + H(+) = UMP + CO2 [RHEA:11596]
